One subsystem of EMBL GEMs Loktanella atrilutea DSM 29326, a genome-scale metabolic model of Loktanella atrilutea DSM 29326: 43 reactions and 35 genes.
The model file names no subsystems; reactions are grouped by the subsystem or pathway that their identifiers have in BiGG, VMH, KEGG or MetaCyc, so a group may be only a fragment of its pathway.

reaction | equation | compartment | EC | gene rule | PMID
Calcium / sodium antiporter (1:1) | Calcium [cytosol] + Sodium [periplasm] <-> Sodium [cytosol] + Calcium [periplasm] | several | - | WP_072855179.1 or WP_072856746.1 | -
Chloride transport out via proton antiport (2:1) (periplasm) | H+ [cytosol] + 2 Chloride [periplasm] -> 2 Chloride [cytosol] + H+ [periplasm] | several | - | - | -
Cobalt (Co+2) ABC transporter (periplasm) | ATP [cytosol] + Co2+ [cytosol] + H2O [cytosol] -> ADP [cytosol] + H+ [cytosol] + Phosphate [cytosol] + Co2+ [periplasm] | several | - | WP_072858846.1 | -
Cobalt (Co+2) transport out via proton antiport (periplasm) | Co2+ [cytosol] + H+ [periplasm] -> H+ [cytosol] + Co2+ [periplasm] | several | - | WP_072857196.1 or WP_072857801.1 or WP_084114667.1 | -
Cuprous Oxidase (Cu+1) | 4 Cu+ + 4 H+ + O2 -> 4 Cu2+ + 2 H2O | periplasm | 1.16.3 | WP_072858684.1 | -
Copper (Cu+2) ABC transporter (periplasm) | ATP [cytosol] + Cu2+ [cytosol] + H2O [cytosol] -> ADP [cytosol] + H+ [cytosol] + Phosphate [cytosol] + Cu2+ [periplasm] | several | 3.6.3.4 | WP_072858846.1 | -
FMNH2-dependent monooxygenase | Reduced FMN + Isethionic acid + O2 -> FMN + Glycolaldehyde + H+ + H2O + Sulfite | cytosol | 1.14.14.5 | WP_072856040.1 | -
FMNH2-dependent monooxygenase (methanesulfonate) | Reduced FMN + Methanesulfonate + O2 -> Formaldehyde + FMN + H+ + H2O + Sulfite | cytosol | 1.14.14.5 | WP_072856040.1 | -
FMNH2-dependent monooxygenase (ethanesulfonate) | Ethanesulfonate + Reduced FMN + O2 -> Acetaldehyde + FMN + H+ + H2O + Sulfite | cytosol | - | WP_072856040.1 | -
FMNH2-dependent monooxygenase (butanesulfonate) | Butanesulfonate + Reduced FMN + O2 -> Butanal + FMN + H+ + H2O + Sulfite | cytosol | 1.14.14.5 | WP_072856040.1 | -
FMNH2-dependent monooxygenase (sulfoacetate) | Reduced FMN + O2 + Sulfoacetate -> FMN + Glyoxylate + H+ + H2O + Sulfite | cytosol | - | WP_072856040.1 | -
Fe-enterobactin transport via ABC system (periplasm) | ATP [cytosol] + H2O [cytosol] + Fe-enterobactin [periplasm] -> ADP [cytosol] + Fe-enterobactin [cytosol] + H+ [cytosol] + Phosphate [cytosol] | several | 3.6.3.34 | - | -
Fe-enterobactin reduction (Fe(III)-unloading) | FADH2 + 2 Fe-enterobactin -> 2 Enterochelin + FAD + 2 Fe2+ + 2 H+ | cytosol | - | - | -
Iron (Fe+2) transport out via proton antiport (periplasm) | Fe2+ [cytosol] + H+ [periplasm] -> H+ [cytosol] + Fe2+ [periplasm] | several | - | WP_072857196.1 | -
Iron (II) transport via ABC system (periplasm) | ATP [cytosol] + H2O [cytosol] + Fe2+ [periplasm] -> ADP [cytosol] + Fe2+ [cytosol] + H+ [cytosol] + Phosphate [cytosol] | several | - | WP_072855856.1 | -
Iron (II) transport in via proton symport (periplasm) | Fe2+ [periplasm] + H+ [periplasm] -> Fe2+ [cytosol] + H+ [cytosol] | several | - | WP_084114323.1 | -
Ferroxidase | 4 Fe2+ + 4 H+ + O2 -> 4 Fe3+ + 2 H2O | periplasm | 1.16.3.1 | WP_072858684.1 | -
Iron (III) transport via ABC system (periplasm to cytoplasm) | ATP [cytosol] + H2O [cytosol] + Fe3+ [periplasm] -> ADP [cytosol] + Fe3+ [cytosol] + H+ [cytosol] + Phosphate [cytosol] | several | 3.6.3.30 | WP_072855177.1 and WP_072856140.1 and WP_072857541.1 | -
Enterochelin transport (secretion periplasm) | Enterochelin [periplasm] + H+ [periplasm] -> H+ [cytosol] + Enterochelin [extracellular space] | several | - | WP_072855275.1 | -
Mercury (Hg+2) ABC transporter (periplasm) | ATP [cytosol] + H2O [cytosol] + Hg2+ [cytosol] -> ADP [cytosol] + H+ [cytosol] + Phosphate [cytosol] + Hg2+ [periplasm] | several | - | WP_072858846.1 | -
Mercury (Hg+2) transport out via proton antiport (periplasm) | Hg2+ [cytosol] + H+ [periplasm] -> H+ [cytosol] + Hg2+ [periplasm] | several | - | WP_072857196.1 | -
Magnesium (+2) transport in via diffusion | Magnesium [periplasm] -> Magnesium [cytosol] | several | - | - | -
Manganese (Mn+2) transport out via proton antiport (periplasm) | Mn2+ [cytosol] + H+ [periplasm] -> H+ [cytosol] + Mn2+ [periplasm] | several | - | WP_072857196.1 or WP_072857801.1 or WP_084114667.1 | -
Molybdate transport via ABC system (periplasm) | ATP [cytosol] + H2O [cytosol] + Molybdate [periplasm] -> ADP [cytosol] + H+ [cytosol] + Molybdate [cytosol] + Phosphate [cytosol] | several | 3.6.3.29 | (WP_072857789.1 and WP_072857819.1 and WP_072857820.1) or (WP_072858121.1 and WP_072858122.1 and WP_072858124.1 and WP_084114451.1) | -
Sodium transport out via proton antiport (cytoplasm to periplasm) | Sodium [cytosol] + H+ [periplasm] -> H+ [cytosol] + Sodium [periplasm] | several | - | WP_072855493.1 or WP_072855932.1 or WP_072856050.1 | -
Ammonia reversible transport (periplasm) | Ammonium [periplasm] <-> Ammonium [cytosol] | several | - | WP_072855232.1 (can also be spontaneous) | -
Nickle (Ni+2) ABC transporter (periplasm) | ATP [cytosol] + H2O [cytosol] + Nickel [cytosol] -> ADP [cytosol] + H+ [cytosol] + Phosphate [cytosol] + Nickel [periplasm] | several | 3.6.3.24 | WP_072858846.1 | -
Nickle (Ni+2) transport out via proton antiport (periplasm) | Nickel [cytosol] + H+ [periplasm] -> H+ [cytosol] + Nickel [periplasm] | several | - | WP_072857196.1 or WP_072857801.1 or WP_084114667.1 | -
Nitrite transport in via proton symport, reversible (periplasm) | H+ [periplasm] + Nitrite [periplasm] <-> H+ [cytosol] + Nitrite [cytosol] | several | - | WP_084114263.1 | -
O2 transport via diffusion (periplasm) | O2 [periplasm] <-> O2 [cytosol] | several | - | none (spontaneous) | -
Salmochelin S4 Fe III transport via ABC system periplasm | ATP [cytosol] + H2O [cytosol] + Salmochelin-S4-Fe-III [periplasm] -> ADP [cytosol] + H+ [cytosol] + Phosphate [cytosol] + Salmochelin-S4-Fe-III [cytosol] | several | - | - | -
Salmochelin S4 Fe III reduction Fe III unloading | FADH2 + 2 Salmochelin-S4-Fe-III -> FAD + 2 Fe2+ + 2 H+ + 2 Salmochelin-S4 | cytosol | - | - | -
Salmochelin S4 transport secretion periplasm | H+ [periplasm] + Salmochelin-S4 [periplasm] -> H+ [cytosol] + Salmochelin-S4 [extracellular space] | several | - | - | -
Sulfate transport via ABC system (periplasm) | ATP [cytosol] + H2O [cytosol] + Sulfate [periplasm] -> ADP [cytosol] + H+ [cytosol] + Phosphate [cytosol] + Sulfate [cytosol] | several | 3.6.3.25 | (WP_072857789.1 and WP_072857819.1 and WP_072857820.1) or (WP_072858121.1 and WP_072858122.1 and WP_072858124.1 and WP_084114451.1) | -
Thiosulfate transport via ABC system (periplasm) | ATP [cytosol] + H2O [cytosol] + Thiosulfate [periplasm] -> ADP [cytosol] + H+ [cytosol] + Phosphate [cytosol] + Thiosulfate [cytosol] | several | 3.6.3.25 | WP_072858121.1 and WP_072858122.1 and WP_072858124.1 and WP_084114451.1 | -
Cadmium (Cd+2) ABC transporter (periplasm) | ATP [cytosol] + Cadmium [cytosol] + H2O [cytosol] -> ADP [cytosol] + H+ [cytosol] + Phosphate [cytosol] + Cadmium [periplasm] | several | 3.6.3.46 | WP_072858846.1 | -
Cadmium (+2) transport in via permease (no H+) | Cadmium [periplasm] -> Cadmium [cytosol] | several | - | - | -
Cadmium (Cd+2) transport out via proton antiport (periplasm) | Cadmium [cytosol] + H+ [periplasm] -> H+ [cytosol] + Cadmium [periplasm] | several | - | WP_072857196.1 or WP_072857801.1 or WP_084114667.1 | -
Potassium transport in via proton symport (periplasm) | H+ [periplasm] + Potassium [periplasm] -> H+ [cytosol] + Potassium [cytosol] | several | - | WP_072855400.1 or WP_072855558.1 or WP_072856728.1 or (WP_072855558.1 and WP_072857647.1) | -
Potassium transport out via proton antiport (periplasm) | Potassium [cytosol] + H+ [periplasm] -> H+ [cytosol] + Potassium [periplasm] | several | - | WP_072856050.1 or WP_072857301.1 or WP_072858138.1 | -
Zinc (Zn+2) ABC transporter, efflux (periplasm) | ATP [cytosol] + H2O [cytosol] + Zinc [cytosol] -> ADP [cytosol] + H+ [cytosol] + Phosphate [cytosol] + Zinc [periplasm] | several | 3.6.3.5 | WP_072858846.1 | -
Zinc (Zn+2) transport via ABC system (periplasm) | ATP [cytosol] + H2O [cytosol] + Zinc [periplasm] -> ADP [cytosol] + H+ [cytosol] + Phosphate [cytosol] + Zinc [cytosol] | several | 3.6.3.5 | WP_072856573.1 and WP_072856575.1 and WP_084114226.1 | -
Zinc (Zn+2) transport out via proton antiport (periplasm) | Zinc [cytosol] + H+ [periplasm] -> H+ [cytosol] + Zinc [periplasm] | several | - | WP_072857196.1 or WP_072857801.1 or WP_084114667.1 | -

Genes: WP_072855179.1, WP_072856746.1, WP_072858846.1, WP_072857196.1, WP_072857801.1, WP_084114667.1, WP_072858684.1, WP_072856040.1, WP_072855856.1, WP_084114323.1, WP_072855177.1, WP_072856140.1, WP_072857541.1, WP_072855275.1, WP_072855400.1, WP_072855558.1, WP_072856728.1, WP_072857647.1, WP_072856050.1, WP_072857301.1, WP_072858138.1, WP_072857789.1, WP_072857819.1, WP_072857820.1, WP_072858121.1, WP_072858122.1, WP_072858124.1, WP_084114451.1, WP_072855493.1, WP_072855932.1, WP_072855232.1, WP_084114263.1, WP_072856573.1, WP_072856575.1, WP_084114226.1

Subsystem: Inorganic Ion Transport and Metabolism